Organism: Magnolia biondii
Source: MapMan bin assignment (PLAZA 5.0)

Genes assigned to this bin (2):
- MBI05_g40560_MAGBIO
- MBI05_g33287_MAGBIO

MapMan bin: Cytoskeleton organisation > microtubular network > Kinesin microtubule-based motor protein activities > motor protein (Kinesin-1)
Identifier: 20.1.3.1
Parent bin: Cytoskeleton organisation > microtubular network > Kinesin microtubule-based motor protein activities
